Organism: Brevundimonas subvibrioides ATCC 15264, genome GCF_000144605.1 (Alphaproteobacteria); 3 of 4 orthologous groups of one pathway present.

- ProB, Glutamate 5-kinase (COG0263; EC 2.7.2.11): BRESU_RS04485 (WP_041761286.1, 379 aa)
- ProA, Gamma-glutamyl phosphate reductase (COG0014; EC 1.2.1.41): BRESU_RS04480 (WP_013268315.1, 420 aa)
- ProC, Pyrroline-5-carboxylate reductase (COG0345; EC 1.5.1.2): BRESU_RS14105 (WP_013270235.1, 250 aa)
Not found in this genome: OCDMu (COG2423)

Pathway or system: Proline biosynthesis.
